Multi-process regulation > calcium-dependent signalling > SnRK2-interacting calcium sensor activities > SCS-clade calcium sensor
Daucus carota, MapMan bin assignment (PLAZA 5.0)

Identifier: 27.7.3.1
Parent bin: Multi-process regulation > calcium-dependent signalling > SnRK2-interacting calcium sensor activities

Genes assigned to this bin (1):
- DCAR_026360
